# Toluene degradation - Leptodesmis sichuanensis
KEGG pathway lsc00623
Organism: Leptodesmis sichuanensis (Prokaryotes > Bacteria > Cyanobacteriota > Leptodesmis)
Derived from the reference map by orthology, which does not show that the pathway is active here.
Class: Metabolism > Xenobiotics biodegradation and metabolism

## Reactions
3-Chloro-2-methyldienelactone => 3-Chloro-2-methylmaleylacetate. 3-Chloro-2-methyldienelactone + H2O <=> 3-Chloro-2-methylmaleylacetate (R09220, EC 3.1.1.45). Catalysed by carboxymethylenebutenolidase: KIK02_03175.
2-Chloro-5-methyl-cis-dienelactone => 2-Chloro-5-methylmaleylacetate. 2-Chloro-5-methyl-cis-dienelactone + H2O <=> 2-Chloro-5-methylmaleylacetate (R09222, EC 3.1.1.45). Catalysed by carboxymethylenebutenolidase: KIK02_03175.
